Myo-inositol biosynthesis in Torulaspora globosa

Class: Polyol metabolism. Proteins placed by automatic annotation (unreviewed entries).

Sub-pathway: myo-inositol from D-glucose 6-phosphate
Step 1 of 2: inositol-3-phosphate synthase (EC 5.5.1.4). Genes: HG536_0B03620 (A0A7G3ZDB3), HG537_0B03600 (A0A7H9HNX8)
  D-glucose 6-phosphate = 1D-myo-inositol 3-phosphate [RHEA:10716]
Step 2 of 2: inositol-phosphate phosphatase (EC 3.1.3.25). Genes: HG536_0E03520 (A0A7G3ZIV5), HG536_0H00520 (A0A7G3ZME1), HG537_0E03540 (A0A7H9HUQ1), HG537_0G00500 (A0A7H9HYX4)
  a myo-inositol phosphate + H2O = myo-inositol + phosphate [RHEA:24056]
